# Do007928.1 targets

Organism: Dichanthelium oligosanthes
Source: PlantRegMap
Method: promoter motif matches that lie in conserved elements or pass the FunTFBS conservation filter

Targets with a functional binding site (FunTFBS) (23):
Do007020.1 Do020792.1 Do002392.1 Do028744.1 Do027339.1 Do001797.1 Do022417.1 Do008206.1 Do003118.1 Do020579.1 Do028503.1 Do014988.1 Do004234.1 Do005929.1 Do017613.1 Do020534.1 Do014965.1 Do020283.1 Do010878.1 Do015781.1 Do014330.1 Do016430.1 Do004579.1

Targets with a motif in a conserved element (55):
Do013693.1, Do019350.1, Do006708.1, Do017448.1, Do003338.1, Do003466.1, Do004700.1, Do013103.1, Do005361.1, Do000441.1, Do002998.1, Do023039.1, Do022318.1, Do001682.1, Do002774.1, Do003461.1, Do007688.1, Do028135.1, Do014342.1, Do027955.1, Do016324.1, Do007883.1, Do019159.1, Do001162.1, Do025568.1,
Do023453.1, Do023144.1, Do007449.1, Do028334.1, Do002682.1, Do012842.1, Do008436.1, Do000144.1, Do009111.1, Do009761.1, Do022336.1, Do028235.1, Do003579.1, Do021826.1, Do022754.1, Do003371.1, Do016421.1, Do026665.1, Do002597.1, Do019702.1, Do003509.1, Do009460.1, Do002757.1, Do013594.1, Do023467.1,
Do026917.1, Do003747.1, Do000919.1, Do021520.1, Do015572.1
